Cysteine and methionine metabolism - Parus major (Great Tit)
KEGG pathway pmaj00270
Organism: Parus major (Great Tit) (Eukaryotes > Animals > Birds > Passeriformes)
Genes are placed on KEGG's reference pathway by orthology. The organism may not use every step.
Class: Metabolism > Amino acid metabolism

## Methionine degradation (module M00035, complete in this genome)
Step 1: L-Methionine => S-Adenosyl-L-methionine. Orthophosphate + Diphosphate + S-Adenosyl-L-methionine <=> ATP + L-Methionine + H2O (R00177, EC 2.5.1.6). Catalysed by S-adenosylmethionine synthetase: MAT1A (107207030), MAT2B (107210744), MAT2A (107213877).
Step 2: S-Adenosyl-L-methionine => S-Adenosyl-L-homocysteine. S-Adenosyl-L-methionine + DNA cytosine <=> S-Adenosyl-L-homocysteine + 5-Methylcytosine in DNA (R04858, EC 2.1.1.37). Catalysed by DNA (cytosine-5)-methyltransferase 3: DNMT3A (107198691); DNA (cytosine-5)-methyltransferase 3B: DNMT3B (107213458).
Step 3: S-Adenosyl-L-homocysteine => L-Homocysteine. S-Adenosyl-L-homocysteine + H2O <=> Adenosine + L-Homocysteine (R00192, EC 3.13.2.1). Catalysed by adenosylhomocysteinase: AHCYL2 (107204663), AHCY (107213374), AHCYL1 (117245530).
Step 4: L-Serine + L-Homocysteine => L-Cystathionine. L-Serine + L-Homocysteine <=> L-Cystathionine + H2O (R01290, EC 4.2.1.22). Catalysed by cystathionine beta-synthase: 107207872, 107207897.

## Methionine salvage pathway (module M00034, partly present)
Step 1: L-Methionine => S-Adenosyl-L-methionine. Reaction R00177 (MAT1A, MAT2B, MAT2A), as in step 1 of module M00035.
Step 2: S-Adenosyl-L-methionine => S-Adenosylmethioninamine. S-Adenosyl-L-methionine + H+ <=> S-Adenosylmethioninamine + CO2 (R00178, EC 4.1.1.50). Catalysed by S-adenosylmethionine decarboxylase: AMD1 (107202249).
Step 3: S-Adenosylmethioninamine => 5'-Methylthioadenosine. S-Adenosylmethioninamine + Putrescine <=> 5'-Methylthioadenosine + Spermidine (R01920, EC 2.5.1.16). Catalysed by spermidine synthase: SRM (107213724).
Step 4: 5'-Methylthioadenosine => 5-Methylthio-D-ribose. Reaction R01401. No gene is listed for this step.
Step 5: 5-Methylthio-D-ribose => S-Methyl-5-thio-D-ribose 1-phosphate. Reaction R04143. No gene is listed for this step.
- Alternative to steps 4-5: 5'-Methylthioadenosine => S-Methyl-5-thio-D-ribose 1-phosphate. 5'-Methylthioadenosine + Orthophosphate <=> Adenine + S-Methyl-5-thio-D-ribose 1-phosphate (R01402, EC 2.4.2.28). Catalysed by 5'-methylthioadenosine phosphorylase: MTAP (107198267); purine-nucleoside/S-methyl-5'-thioadenosine phosphorylase / adenosine deaminase: LACC1 (107210287).
Step 6: S-Methyl-5-thio-D-ribose 1-phosphate => S-Methyl-5-thio-D-ribulose 1-phosphate. Reaction R04420. No gene is listed for this step.
Step 7: S-Methyl-5-thio-D-ribulose 1-phosphate => 2,3-Diketo-5-methylthiopentyl-1-phosphate. S-Methyl-5-thio-D-ribulose 1-phosphate <=> 2,3-Diketo-5-methylthiopentyl-1-phosphate + H2O (R07392, EC 4.2.1.109). Catalysed by methylthioribulose-1-phosphate dehydratase: APIP (107205797).
Step 8: 2,3-Diketo-5-methylthiopentyl-1-phosphate => 2-Hydroxy-3-keto-5-methylthiopentenyl-1-phosphate. Reaction R07393. No gene is listed for this step.
Step 9: 2-Hydroxy-3-keto-5-methylthiopentenyl-1-phosphate => 1,2-Dihydroxy-5-(methylthio)pent-1-en-3-one. Reaction R07394. No gene is listed for this step.
- Alternative to steps 8-9: 2,3-Diketo-5-methylthiopentyl-1-phosphate => 1,2-Dihydroxy-5-(methylthio)pent-1-en-3-one. 2,3-Diketo-5-methylthiopentyl-1-phosphate + H2O <=> 1,2-Dihydroxy-5-(methylthio)pent-1-en-3-one + Orthophosphate (R07395, EC 3.1.3.77). Catalysed by enolase-phosphatase E1: ENOPH1 (107203310).
Step 10: 1,2-Dihydroxy-5-(methylthio)pent-1-en-3-one => 4-Methylthio-2-oxobutanoic acid. 1,2-Dihydroxy-5-(methylthio)pent-1-en-3-one + Oxygen <=> 4-Methylthio-2-oxobutanoic acid + Formate (R07364, EC 1.13.11.54). Catalysed by 1,2-dihydroxy-3-keto-5-methylthiopentene dioxygenase: ADI1 (107201628).
Step 11: 4-Methylthio-2-oxobutanoic acid => L-Methionine. 4-Methylthio-2-oxobutanoic acid + L-Glutamate <=> L-Methionine + 2-Oxoglutarate (R07396, EC 2.6.1.5). Catalysed by tyrosine aminotransferase: TAT (107209884).

## Further reactions
- L-Cystathionine => L-Homocysteine. L-Cystathionine + H2O <=> L-Homocysteine + Ammonia + Pyruvate (R01286, EC 4.4.1.13). Catalysed by kynurenine---oxoglutarate transaminase / cysteine-S-conjugate beta-lyase / glutamine---phenylpyruvate transaminase: KYAT3 (107207980), KYAT1 (107212063).
- L-Homocysteine => L-Methionine. 5-Methyltetrahydrofolate + L-Homocysteine <=> Tetrahydrofolate + L-Methionine (R00946, EC 2.1.1.13). Catalysed by 5-methyltetrahydrofolate--homocysteine methyltransferase: MTR (107202159).
- L-Cystathionine <=> L-Cysteine. L-Cystathionine + H2O <=> L-Cysteine + Ammonia + 2-Oxobutanoate (R01001, EC 4.4.1.1). Catalysed by cystathionine gamma-lyase: CTH (107207894), 107207896.
- 4-Methylthio-2-oxobutanoic acid => L-Methionine. L-Methionine + H2O + Oxygen <=> 4-Methylthio-2-oxobutanoic acid + Ammonia + Hydrogen peroxide (R00648, EC 1.4.3.2). Catalysed by L-amino-acid oxidase: IL4I1 (107198862).
- S-Adenosyl-L-methionine => S-Adenosyl-L-homocysteine. S-Adenosyl-L-methionine + Glycine <=> S-Adenosyl-L-homocysteine + Sarcosine (R00367, EC 2.1.1.20). Catalysed by glycine N-methyltransferase: GNMT (107202337).
- S-Adenosylmethioninamine => 5'-Methylthioadenosine. S-Adenosylmethioninamine + Spermidine <=> 5'-Methylthioadenosine + Spermine (R02869, EC 2.5.1.22). Catalysed by spermine synthase: SMS (107201826).
- 1,2-Dihydroxy-5-(methylthio)pent-1-en-3-one => 3-(Methylthio)propanoate. 1,2-Dihydroxy-5-(methylthio)pent-1-en-3-one + Oxygen <=> 3-(Methylthio)propanoate + Formate + CO (R07363, EC 1.13.11.53). Catalysed by 1,2-dihydroxy-3-keto-5-methylthiopentene dioxygenase: ADI1.
- L-Homocysteine => L-Methionine. Betaine + L-Homocysteine <=> N,N-Dimethylglycine + L-Methionine (R02821, EC 2.1.1.5). Catalysed by betaine-homocysteine S-methyltransferase: 107216432.
- 2-Oxobutanoate <=> (S)-2-Aminobutanoate. (S)-2-Aminobutanoate + 2-Oxoglutarate <=> 2-Oxobutanoate + L-Glutamate (R10991, EC 2.6.1.42). Catalysed by branched-chain amino acid aminotransferase: 107199047, BCAT1 (107204992).
- (S)-2-Aminobutanoate => gamma-L-Glutamyl-L-2-aminobutyrate. ATP + L-Glutamate + (S)-2-Aminobutanoate <=> ADP + Orthophosphate + gamma-L-Glutamyl-L-2-aminobutyrate (R10993, EC 6.3.2.2). Catalysed by glutamate---cysteine ligase catalytic subunit: GCLC (107202092); glutamate---cysteine ligase regulatory subunit: GCLM (107208020).
- gamma-L-Glutamyl-L-2-aminobutyrate => Ophthalmate. ATP + gamma-L-Glutamyl-L-2-aminobutyrate + Glycine <=> ADP + Orthophosphate + Ophthalmate (R10994, EC 6.3.2.3). Catalysed by glutathione synthase: GSS (107213319).
- 2-Oxobutanoate <=> (S)-2-Aminobutanoate. L-Alanine + 2-Oxobutanoate <=> Pyruvate + (S)-2-Aminobutanoate (R10992, EC 2.6.1.44). Catalysed by alanine-glyoxylate transaminase / (R)-3-amino-2-methylpropionate-pyruvate transaminase: AGXT2 (107198191).
- L-Cysteine <=> Pyruvate. L-Cysteine + H2O <=> Hydrogen sulfide + Pyruvate + Ammonia (R00782, EC 4.4.1.1, 4.4.1.13). Catalysed by kynurenine---oxoglutarate transaminase / cysteine-S-conjugate beta-lyase / glutamine---phenylpyruvate transaminase: KYAT3, KYAT1; cystathionine gamma-lyase: CTH, 107207896.
- L-Cysteine => 3-Sulfino-L-alanine. L-Cysteine + Oxygen <=> 3-Sulfino-L-alanine (R00893, EC 1.13.11.20). Catalysed by cysteine dioxygenase: CDO1 (107216222).
- 3-Sulfino-L-alanine => 3-Sulfinylpyruvate. 3-Sulfino-L-alanine + 2-Oxoglutarate <=> 3-Sulfinylpyruvate + L-Glutamate (R02619, EC 2.6.1.1). Catalysed by aspartate aminotransferase, cytoplasmic: GOT1 (107207144); aspartate aminotransferase, mitochondrial: GOT2 (107209959).
- Mercaptopyruvate => 3-Mercaptolactate. 3-Mercaptolactate + NAD+ <=> Mercaptopyruvate + NADH + H+ (R03104, EC 1.1.1.27). Catalysed by L-lactate dehydrogenase: LDHB (107205042), 107205764.
- Mercaptopyruvate => Pyruvate. Mercaptopyruvate + Thioredoxin <=> Hydrogen sulfide + Pyruvate + Thioredoxin disulfide (R03105, EC 2.8.1.2). Catalysed by thiosulfate/3-mercaptopyruvate sulfurtransferase: MPST (107204686), 107204688.
- L-Cysteine <=> Mercaptopyruvate. L-Cysteine + 2-Oxoglutarate <=> Mercaptopyruvate + Glutamate (R00896, EC 2.6.1.1). Catalysed by aspartate aminotransferase, cytoplasmic: GOT1; aspartate aminotransferase, mitochondrial: GOT2.
- L-Cysteate <=> 3-Sulfopyruvate. L-Cysteate + 2-Oxoglutarate <=> 3-Sulfopyruvate + L-Glutamate (R02433, EC 2.6.1.1). Catalysed by aspartate aminotransferase, cytoplasmic: GOT1; aspartate aminotransferase, mitochondrial: GOT2.
- L-Cystine => Thiocysteine. L-Cystine + H2O <=> Pyruvate + Ammonia + Thiocysteine (R02408, EC 4.4.1.1, 4.4.1.13). Catalysed by kynurenine---oxoglutarate transaminase / cysteine-S-conjugate beta-lyase / glutamine---phenylpyruvate transaminase: KYAT3, KYAT1; cystathionine gamma-lyase: CTH, 107207896.
- L-Serine => Dehydroalanine. L-Serine <=> Dehydroalanine + H2O (R00590, EC 4.3.1.17). Catalysed by L-serine/L-threonine ammonia-lyase: SDSL (107211864).
- O-Phospho-L-serine <=> 3-Phosphonooxypyruvate. O-Phospho-L-serine + 2-Oxoglutarate <=> 3-Phosphonooxypyruvate + L-Glutamate (R04173, EC 2.6.1.52). Catalysed by phosphoserine aminotransferase: PSAT1 (107216232).
- 3-Phosphonooxypyruvate <=> 3-Phospho-D-glycerate. 3-Phospho-D-glycerate + NAD+ <=> 3-Phosphonooxypyruvate + NADH + H+ (R01513, EC 1.1.1.95). Catalysed by D-3-phosphoglycerate dehydrogenase / 2-oxoglutarate reductase: PHGDH (107208479).
- (2R)-3-Sulfolactate <=> 3-Sulfopyruvate. (2R)-3-Sulfolactate + NAD+ <=> 3-Sulfopyruvate + NADH + H+ (R07136, EC 1.1.1.37). Catalysed by malate dehydrogenase: MDH1 (107202297); malate dehydrogenase: MDH2 (107212730).

## Modules complete in this genome
- Methionine degradation (M00035)
- Cysteine biosynthesis, homocysteine + serine => cysteine (M00338)
